7,8-dihydroneopterin triphosphate biosynthesis in Neorhizobium alkalisoli

Class: Cofactor biosynthesis. Proteins placed by automatic annotation (unreviewed entries).

Sub-pathway: 7,8-dihydroneopterin triphosphate from GTP
Step 1 of 1: GTP cyclohydrolase I (EC 3.5.4.16). Genes: folE (FHW37_11562, A0A561Q7K7)
  GTP + H2O = 7,8-dihydroneopterin 3'-triphosphate + formate + H(+) [RHEA:17473]
